Protein lipoylation via endogenous pathway in Ophiocordyceps australis

Class: Protein modification. Proteins placed by automatic annotation (unreviewed entries).

Sub-pathway: protein N(6)-(lipoyl)lysine from octanoyl-[acyl-carrier-protein]
Step 1 of 2: lipoyl(octanoyl) transferase (EC 2.3.1.181). Genes: CDD81_2817 (A0A2C5XQQ1), CDD82_2789 (A0A2C5XT87)
  octanoyl-[ACP] + L-lysyl-[protein] = N(6)-octanoyl-L-lysyl-[protein] + holo-[ACP] + H(+) [RHEA:17665]
Step 2 of 2: lipoyl synthase (EC 2.8.1.8). Genes: CDD81_1500 (A0A2C5YDT8), CDD82_6583 (A0A2C5YP77)
  [[Fe-S] cluster scaffold protein carrying a second [4Fe-4S](2+) cluster] + N(6)-octanoyl-L-lysyl-[protein] + 2 oxidized [2Fe-2S]-[ferredoxin] + 2 S-adenosyl-L-methionine + 4 H(+) = [[Fe-S] cluster scaffold protein] + N(6)-[(R)-dihydrolipoyl]-L-lysyl-[protein] + 4 Fe(3+) + 2 hydrogen sulfide + 2 5'-deoxyadenosine + 2 L-methionine + 2 reduced [2Fe-2S]-[ferredoxin] [RHEA:16585]
